3-phenylpropanoate degradation in Mycolicibacterium pulveris

Class: Aromatic compound metabolism. Proteins placed by automatic annotation (unreviewed entries).

Member: 3-carboxyethylcatechol 2,3-dioxygenase (EC 1.13.11.16). Genes: mhpB (MPUL_38600, A0A7I7UMM4)
  3-(2,3-dihydroxyphenyl)propanoate + O2 = (2Z,4E)-2-hydroxy-6-oxonona-2,4-dienedioate + H(+) [RHEA:23840]
  (2E)-3-(2,3-dihydroxyphenyl)prop-2-enoate + O2 = (2Z,4E,7E)-2-hydroxy-6-oxonona-2,4,7-trienedioate + H(+) [RHEA:25054]
Member: 3-(3-hydroxy-phenyl)propanoic acid hydroxylase (EC 1.14.13.127). Genes: mhpA (MPUL_38590, A0A7I7UPF4)
  (2E)-3-(3-hydroxyphenyl)prop-2-enoate + NADH + O2 + H(+) = (2E)-3-(2,3-dihydroxyphenyl)prop-2-enoate + NAD(+) + H2O [RHEA:27846]
  3-(3-hydroxyphenyl)propanoate + NADH + O2 + H(+) = 3-(2,3-dihydroxyphenyl)propanoate + NAD(+) + H2O [RHEA:24785]
